DNA replication - Halorarum halophilum
KEGG pathway halg03030
Organism: Halorarum halophilum (Prokaryotes > Archaea > Methanobacteriota > Halorarum)
Genes are placed on KEGG's reference pathway by orthology. The organism may not use every step.
Class: Genetic Information Processing > Replication and repair

[Genes]
* HUG10_01165: DNA primase [K02316; EC 2.7.7.101]
* HUG10_14060: ribonuclease HI family protein [K03469; EC 3.1.26.4]
* HUG10_10285: ribonuclease HII [K03470; EC 3.1.26.4]
* ligA (HUG10_12975): NAD-dependent DNA ligase LigA [K01972; EC 6.5.1.2]
* HUG10_20950: DNA polymerase elongation subunit [K02319; EC 2.7.7.7]
* HUG10_01315: type B DNA-directed DNA polymerase [K02319; EC 2.7.7.7]
* HUG10_01445: DNA polymerase elongation subunit [K02319; EC 2.7.7.7]
* HUG10_15935: type B DNA-directed DNA polymerase [K02319; EC 2.7.7.7]
* HUG10_12205: DNA-directed DNA polymerase II small subunit [K02323; EC 2.7.7.7]
* HUG10_13005: DNA polymerase II large subunit [K02322; EC 2.7.7.7]
* HUG10_13740: minichromosome maintenance protein MCM [K10726; EC 5.6.2.3]
* priS (HUG10_03745): DNA primase small subunit PriS [K02683; EC 2.7.7.102]
* HUG10_12000: DNA primase [K18882]
* HUG10_17925: single-stranded DNA binding protein [K07466]
* HUG10_11770: DNA polymerase sliding clamp [K04802]
* HUG10_12410: AAA family ATPase [K04801]
* HUG10_13435: replication factor C small subunit [K04801]
* HUG10_01880: replication factor C large subunit [K04800]
* HUG10_04425: AAA family ATPase [K10742; EC 5.6.2.3, 3.1.-.-]
* fen (HUG10_04365): flap endonuclease-1 [K04799; EC 3.1.-.-]
